L-arginine degradation via ADI pathway in Nonomuraea turkmeniaca

Class: Amino-acid degradation. Proteins placed by automatic annotation (unreviewed entries).

Sub-pathway: carbamoyl phosphate from L-arginine
Step 1 of 2: arginine deiminase (EC 3.5.3.6). Genes: arcA (ETD86_46850, A0A5S4EY76), arcA (ETD86_32600, A0A5S4F7X7)
  L-arginine + H2O = L-citrulline + NH4(+) [RHEA:19597]
